Ubiquinone and other terpenoid-quinone biosynthesis in unclassified Muribaculaceae (metagenomic species pangenome msp_1839)
Subsystem of Gut microbiome atlas model msp_1839, a genome-scale metabolic model of unclassified Muribaculaceae (metagenomic species pangenome msp_1839). It holds 11 reactions.
The model file names no subsystems; reactions are grouped by the subsystem or pathway that their identifiers have in BiGG, VMH, KEGG or MetaCyc, so a group may be only a fragment of its pathway.

1. L-Tyrosine:2-oxoglutarate aminotransferase, EC 2.6.1.1, 2.6.1.1, 2.6.1.9, 2.6.1.5, 2.6.1.57, 2.6.1.9
   2-Oxoglutarate + L-Tyrosine <-> L-Glutamate + p-hydroxyphenylpyruvate  (cytosol)

2. Chorismate hydroxymutase, EC 5.4.4.2, 5.4.99.6
   Chorismate <-> Isochorismate  (cytosol)

3. 2-succinyl-5-enolpyruvyl-6-hydroxy-3-cyclohexene-1-carboxylate, EC 2.2.1.9
   2-Oxoglutarate + H+ + Isochorismate -> CO2 + 2-Succinyl-5-enolpyruvyl-6-hydroxy-3-cyclohexene-1-carboxylate  (cytosol)

4. 2-succinyl-6-hydroxy-2,4-cyclohexadiene-1-carboxylate synthase, EC 4.2.99.20
   2-Succinyl-5-enolpyruvyl-6-hydroxy-3-cyclohexene-1-carboxylate -> Pyruvate + SHCHC  (cytosol)

5. O-succinylbenzoate-CoA synthase, EC 4.2.1.-, 4.2.1.113
   SHCHC -> H2O + Succinylbenzoate  (cytosol)

6. O-Succinylbenzoate:CoA ligase (AMP-forming), EC 6.2.1.26
   ATP + CoA + H+ + Succinylbenzoate -> PPi + AMP + Succinylbenzoyl-CoA  (cytosol)

7. rxn05024, EC 4.1.3.36
   H+ + Succinylbenzoyl-CoA -> H2O + 1,4-Dihydroxy-2-naphthoyl-CoA  (cytosol)

8. rxn03397, EC 2.1.1.-
   S-Adenosyl-L-methionine + 2-Octaprenyl-6-methoxy-1,4-benzoquinone -> S-Adenosyl-homocysteine + H+ + 2-Octaprenyl-3-methyl-6-methoxy-1,4-benzoquinone  (cytosol)

9. rxn04673, EC 2.5.1.-
   1-4-Dihydroxy-2-naphthoate + Phytyl diphosphate -> CO2 + PPi + H+ + Demethylphylloquinone  (cytosol)

10. rxn04674, EC 2.1.1.-
   S-Adenosyl-L-methionine + Demethylphylloquinone -> S-Adenosyl-homocysteine + H+ + Vitamin K1  (cytosol)

11. s-adenosylmethione:2-demethylmenaquinol methyltransferase, EC 2.1.1.-
   S-Adenosyl-L-methionine + H+ + 2dmmq7 -> S-Adenosyl-homocysteine + mql7  (cytosol)